Pentose phosphate pathway in Symbiodinium pilosum

Class: Carbohydrate degradation. Proteins placed by automatic annotation (unreviewed entries).

Sub-pathway: D-ribose 5-phosphate from D-ribulose 5-phosphate (non-oxidative stage)
Step 1 of 1: ribose-5-phosphate isomerase (EC 5.3.1.6). Genes: RPI3 (SPIL2461_LOCUS21648, A0A812XV21)
  aldehydo-D-ribose 5-phosphate = D-ribulose 5-phosphate [RHEA:14657]

Sub-pathway: D-ribulose 5-phosphate from D-glucose 6-phosphate (oxidative stage)
Step 1 of 3: glucose-6-phosphate dehydrogenase (NADP(+)) (EC 1.1.1.49); glucose-6-phosphate dehydrogenase [NAD(P)(+)] (EC 1.1.1.363). Genes: SPIL2461_LOCUS9411 (A0A812Q9I9)
  D-glucose 6-phosphate + NADP(+) = 6-phospho-D-glucono-1,5-lactone + NADPH + H(+) [RHEA:15841]

Not placed at a step:
Other members. Genes: tal (SPIL2461_LOCUS4553, A0A812LGV6), GND (SPIL2461_LOCUS13574, A0A812T858)
